# Streptococcus agalactiae S25

Carbohydrate-active enzymes of this genome, by CAZy family (locus or protein name [GenBank protein]).
Taxonomy ID: 1311
Lineage: cellular organisms; Bacteria; Bacillati; Bacillota; Bacilli; Lactobacillales; Streptococcaceae; Streptococcus
Glycoside Hydrolases (GH) in 15 proteins; GlycosylTransferases (GT) in 27 proteins; Polysaccharide Lyases (PL) in 2 proteins; Carbohydrate Esterases (CE) in 2 proteins; Carbohydrate-Binding Modules (CBM) in 6 proteins

GH1
  A9J19_03780 [ANI27127.1]
  A9J19_05090 (fragment) [ANI27360.1]
GH2
  A9J19_03355 (fragment) [ANI27050.1]
GH13
  A9J19_08430 [ANI27957.1]
GH23
  A9J19_04945 [ANI27336.1]
GH25
  A9J19_03610 [ANI27097.1]
GH32
  A9J19_07560 [ANI27802.1]
GH36
  A9J19_02515 [ANI26905.1]
GH73
  A9J19_00710 [ANI26614.1]
  A9J19_08370 [ANI27948.1]
GH77
  A9J19_06425 [ANI27595.1]
GH88
  A9J19_08315 [ANI27940.1]
GHnc
  A9J19_09245 [ANI28098.1]
GT1
  A9J19_05460 (fragment) [ANI27426.1]
  A9J19_05465 (fragment) [ANI27427.1]
GT2
  A9J19_06600 [ANI27623.1]
  A9J19_06345 [ANI27582.1]
  A9J19_05450 [ANI27424.1]
  A9J19_06305 [ANI27575.1]
  A9J19_06310 [ANI27576.1]
  A9J19_02350 [ANI26876.1]
  A9J19_06290 [ANI27572.1]
  A9J19_06340 [ANI27581.1]
  A9J19_05445 [ANI27423.1]
  A9J19_06895 [ANI27681.1]
GT4
  A9J19_06285 [ANI27571.1]
  A9J19_03385 [ANI27054.1]
  A9J19_03390 [ANI27055.1]
  A9J19_06350 [ANI27583.1]
  A9J19_06485 [ANI27605.1]
GT8
  A9J19_06480 [ANI27604.1]
  A9J19_03880 [ANI27147.1]
GT28
  A9J19_02750 [ANI26939.1]
GT35
  A9J19_06420 [ANI27594.1]
GT51
  A9J19_01060 [ANI26674.1]
  A9J19_01725 [ANI26774.1]
  A9J19_08900 [ANI28035.1]
GT113
  A9J19_06510 [ANI27608.1]
GT119
  A9J19_03635 [ANI27101.1]
  A9J19_03080 [ANI27000.1]
PL12
  A9J19_08295 [ANI27936.1]
CE4
  A9J19_03940 [ANI27157.1]
CE9
  A9J19_01560 [ANI26746.1]
CBM41+CBM48+GH13
  A9J19_04090 [ANI27186.1]
CBM48+GH13
  A9J19_04095 (fragment) [ANI27187.1]
CBM50
  A9J19_09250 [ANI28099.1]
  A9J19_00310 [ANI26558.1]
CBM70+PL8
  A9J19_05590 [ANI27449.1]